# RrC329_p3 targets

Organism: Raphanus raphanistrum
Source: PlantRegMap
Method: promoter scan with the factor's binding motif, no further support

Genes with the motif in their promoter (318):
RrC1007_p4, RrC10117_p1, RrC10175_p1, RrC10177_p1, RrC10230_p1, RrC1026_p2, RrC1031_p3, RrC10367_p1, RrC1045_p3, RrC1046_p5, RrC10847_p3, RrC10910_p1, RrC11010_p1, RrC1111_p6, RrC11162_p1, RrC11188_p1, RrC11235_p1, RrC11238_p1, RrC113_p2, RrC11471_p1, RrC11471_p2, RrC11482_p1, RrC11493_p1, RrC115_p12, RrC11620_p1,
RrC11665_p1, RrC11711_p1, RrC1191_p1, RrC1195_p1, RrC11977_p1, RrC12192_p1, RrC12264_p1, RrC12307_p1, RrC1233_p4, RrC1235_p4, RrC12365_p1, RrC12549_p1, RrC1264_p3, RrC12774_p1, RrC12780_p2, RrC12794_p1, RrC1308_p4, RrC133_p4, RrC1365_p5, RrC13735_p2, RrC139_p12, RrC14029_p1, RrC1427_p6, RrC1428_p3, RrC14324_p1,
RrC14437_p2, RrC14437_p3, RrC14565_p1, RrC1459_p5, RrC1460_p2, RrC14749_p2, RrC1475_p2, RrC1476_p1, RrC1481_p5, RrC1489_p8, RrC1495_p1, RrC1502_p3, RrC1520_p1, RrC1532_p4, RrC1564_p2, RrC1582_p1, RrC1588_p5, RrC1590_p3, RrC1591_p2, RrC15934_p1, RrC1596_p2, RrC15994_p2, RrC15_p16, RrC1604_p2, RrC1607_p1,
RrC1621_p4, RrC16410_p1, RrC16443_p2, RrC1645_p6, RrC1649_p3, RrC1651_p2, RrC1652_p5, RrC16537_p1, RrC1673_p2, RrC1675_p2, RrC16_p1, RrC1717_p2, RrC1742_p1, RrC1746_p2, RrC17691_p1, RrC1780_p1, RrC17830_p1, RrC1824_p2, RrC18365_p1, RrC18413_p1, RrC1877_p4, RrC18849_p1, RrC1894_p5, RrC18984_p2, RrC1901_p2,
RrC1917_p4, RrC1919_p7, RrC19222_p1, RrC1929_p1, RrC1949_p2, RrC1956_p4, RrC20271_p2, RrC2059_p4, RrC20847_p1, RrC20860_p1, RrC2100_p3, RrC210_p9, RrC2117_p6, RrC2148_p5, RrC2181_p6, RrC2190_p1, RrC22108_p1, RrC2243_p4, RrC224_p1, RrC22617_p1, RrC228_p10, RrC2319_p2, RrC2401_p2, RrC2413_p1, RrC24238_p1,
RrC2426_p1, RrC244_p6, RrC245_p4, RrC24831_p1, RrC24913_p1, RrC2496_p1, RrC25238_p2, RrC257_p6, RrC2589_p1, RrC25960_p1, RrC262_p8, RrC2660_p1, RrC2697_p3, RrC2712_p2, RrC27202_p1, RrC2722_p2, RrC27258_p1, RrC27374_p1, RrC2791_p2, RrC2791_p3, RrC2845_p1, RrC284_p3, RrC28612_p1, RrC2871_p2, RrC2892_p1,
RrC29211_p1, RrC2940_p1, RrC29514_p1, RrC295_p6, RrC2970_p1, RrC2971_p3, RrC2976_p1, RrC29997_p1, RrC2999_p1, RrC30201_p1, RrC3056_p1, RrC30593_p1, RrC30660_p1, RrC3077_p2, RrC3082_p2, RrC311_p5, RrC3262_p2, RrC3275_p2, RrC327_p4, RrC3287_p2, RrC3290_p5, RrC3302_p6, RrC3310_p6, RrC3341_p4, RrC3355_p3,
RrC3367_p1, RrC3414_p3, RrC34612_p1, RrC3481_p1, RrC3491_p2, RrC34_p2, RrC34_p3, RrC3520_p2, RrC3539_p1, RrC3579_p2, RrC3585_p2, RrC3590_p4, RrC362_p7, RrC3651_p3, RrC367_p6, RrC368_p1, RrC3704_p4, RrC3736_p1, RrC373_p2, RrC37424_p1, RrC3747_p1, RrC379_p7, RrC3852_p2, RrC38_p7, RrC3905_p2,
RrC3917_p4, RrC3973_p1, RrC3991_p5, RrC4022_p1, RrC4022_p2, RrC4022_p3, RrC4044_p2, RrC4062_p1, RrC4085_p2, RrC4151_p3, RrC4189_p1, RrC42061_p1, RrC4227_p2, RrC4246_p3, RrC424_p5, RrC4285_p2, RrC4292_p3, RrC439_p3, RrC439_p5, RrC439_p6, RrC43_p13, RrC445_p6, RrC4527_p3, RrC46056_p1, RrC468_p11,
RrC4741_p1, RrC475_p5, RrC4821_p2, RrC4840_p4, RrC484_p5, RrC4862_p3, RrC4863_p3, RrC4872_p1, RrC4905_p4, RrC4934_p2, RrC499_p6, RrC5064_p1, RrC5094_p2, RrC50_p4, RrC51055_p1, RrC5123_p1, RrC51379_p1, RrC5238_p3, RrC5258_p3, RrC5288_p2, RrC5399_p1, RrC5486_p3, RrC5543_p1, RrC5691_p1, RrC572_p3,
RrC5775_p4, RrC6072_p2, RrC612_p7, RrC621_p3, RrC6313_p2, RrC632_p9, RrC635_p2, RrC6443_p2, RrC6452_p2, RrC64_p2, RrC64_p3, RrC65_p11, RrC661_p4, RrC6665_p2, RrC675_p2, RrC6789_p2, RrC688_p1, RrC68_p11, RrC6918_p2, RrC6984_p2, RrC7057_p2, RrC7189_p3, RrC7231_p2, RrC724_p8, RrC7283_p1,
RrC73_p9, RrC7500_p2, RrC7692_p1, RrC8004_p3, RrC8014_p2, RrC807_p6, RrC8088_p1, RrC8120_p1, RrC8215_p1, RrC8316_p3, RrC8366_p2, RrC8416_p2, RrC842_p4, RrC84_p9, RrC8529_p1, RrC853_p1, RrC8540_p1, RrC867_p1, RrC8696_p1, RrC8756_p2, RrC875_p4, RrC8785_p1, RrC884_p3, RrC8973_p1, RrC901_p3,
RrC9107_p2, RrC9111_p1, RrC9194_p1, RrC9211_p1, RrC926_p2, RrC944_p4, RrC94_p2, RrC9510_p2, RrC9574_p1, RrC9596_p1, RrC9639_p1, RrC9663_p1, RrC971_p2, RrC9791_p1, RrC982_p3, RrC9902_p1, RrC998_p6, RrC9_p4
